MapMan bin: RNA biosynthesis > transcriptional regulation > AHL transcription factor superfamily > clade-A transcription factor (AHL)
Species: Carpinus fangiana
Database: MapMan bin assignment (PLAZA 5.0)
Identifier: 15.5.8.1
Parent bin: RNA biosynthesis > transcriptional regulation > AHL transcription factor superfamily

Genes assigned to this bin (11):
Cfa006326, Cfa012038, Cfa021923, Cfa005399, Cfa008355, Cfa001706, Cfa011000, Cfa014144, Cfa013688, Cfa012425, Cfa001432
